MapMan bin: Cytoskeleton organisation > nuclear dynamics > nuclear shape determination > regulatory factor (SUN3/4/5)
Species: Secale cereale
Database: MapMan bin assignment (PLAZA 5.0)
Identifier: 20.4.3.4
Parent bin: Cytoskeleton organisation > nuclear dynamics > nuclear shape determination

Genes assigned to this bin (2):
- GWHGASIY015110
- GWHGASIY015113
